# Protein homeostasis > autophagy > phagophore expansion > ATG8-phosphatidylethanolamine conjugation system > ATG8-maturation peptidase (ATG4)

Organism: Daucus carota
Source: MapMan bin assignment (PLAZA 5.0)

Genes assigned to this bin (2):
- DCAR_023584
- DCAR_026793

Identifier: 19.3.3.4.2
Parent bin: Protein homeostasis > autophagy > phagophore expansion > ATG8-phosphatidylethanolamine conjugation system
